Organism: Cucumis melo
Source: PlantRegMap
Method: promoter scan with the factor's binding motif, no further support

Genes with the motif in their promoter (1001):
MELO3C000068, MELO3C000125, MELO3C000135, MELO3C000154, MELO3C000192, MELO3C000338, MELO3C000347, MELO3C000351, MELO3C000353, MELO3C000367, MELO3C000391, MELO3C000486, MELO3C000521, MELO3C000549, MELO3C000550, MELO3C000567, MELO3C000573, MELO3C000629, MELO3C000668, MELO3C000669, MELO3C000680, MELO3C000720, MELO3C000727, MELO3C000744, MELO3C000749,
MELO3C000752, MELO3C000812, MELO3C000814, MELO3C000824, MELO3C000861, MELO3C000863, MELO3C000866, MELO3C000867, MELO3C000935, MELO3C000943, MELO3C000945, MELO3C001016, MELO3C001054, MELO3C001070, MELO3C001074, MELO3C001078, MELO3C001095, MELO3C001097, MELO3C001109, MELO3C001116, MELO3C001125, MELO3C001168, MELO3C001181, MELO3C001196, MELO3C001220,
MELO3C001223, MELO3C001230, MELO3C001257, MELO3C001297, MELO3C001302, MELO3C001317, MELO3C001350, MELO3C001371, MELO3C001376, MELO3C001386, MELO3C001391, MELO3C001395, MELO3C001424, MELO3C001429, MELO3C001436, MELO3C001453, MELO3C001476, MELO3C001481, MELO3C001492, MELO3C001521, MELO3C001543, MELO3C001567, MELO3C001573, MELO3C001577, MELO3C001672,
MELO3C001682, MELO3C001697, MELO3C001748, MELO3C001754, MELO3C001755, MELO3C001764, MELO3C001798, MELO3C001828, MELO3C001831, MELO3C001835, MELO3C001842, MELO3C001854, MELO3C001948, MELO3C001970, MELO3C001988, MELO3C002054, MELO3C002133, MELO3C002148, MELO3C002150, MELO3C002154, MELO3C002167, MELO3C002168, MELO3C002199, MELO3C002250, MELO3C002320,
MELO3C002342, MELO3C002359, MELO3C002424, MELO3C002483, MELO3C002553, MELO3C002610, MELO3C002635, MELO3C002654, MELO3C002661, MELO3C002693, MELO3C002770, MELO3C002782, MELO3C002788, MELO3C002792, MELO3C002815, MELO3C002910, MELO3C002927, MELO3C002959, MELO3C003003, MELO3C003009, MELO3C003026, MELO3C003062, MELO3C003068, MELO3C003091, MELO3C003092,
MELO3C003094, MELO3C003099, MELO3C003108, MELO3C003125, MELO3C003153, MELO3C003172, MELO3C003177, MELO3C003238, MELO3C003365, MELO3C003376, MELO3C003412, MELO3C003447, MELO3C003467, MELO3C003548, MELO3C003555, MELO3C003587, MELO3C003599, MELO3C003616, MELO3C003630, MELO3C003648, MELO3C003651, MELO3C003681, MELO3C003716, MELO3C003766, MELO3C003774,
MELO3C003788, MELO3C003797, MELO3C003809, MELO3C003866, MELO3C003937, MELO3C003938, MELO3C003948, MELO3C003968, MELO3C004027, MELO3C004031, MELO3C004034, MELO3C004050, MELO3C004064, MELO3C004083, MELO3C004112, MELO3C004153, MELO3C004164, MELO3C004197, MELO3C004211, MELO3C004263, MELO3C004273, MELO3C004286, MELO3C004378, MELO3C004379, MELO3C004397,
MELO3C004418, MELO3C004440, MELO3C004461, MELO3C004468, MELO3C004511, MELO3C004549, MELO3C004558, MELO3C004570, MELO3C004629, MELO3C004634, MELO3C004641, MELO3C004733, MELO3C004751, MELO3C004818, MELO3C004857, MELO3C004873, MELO3C004891, MELO3C004972, MELO3C004977, MELO3C004986, MELO3C004997, MELO3C005105, MELO3C005234, MELO3C005295, MELO3C005296,
MELO3C005302, MELO3C005314, MELO3C005317, MELO3C005349, MELO3C005370, MELO3C005392, MELO3C005407, MELO3C005483, MELO3C005502, MELO3C005512, MELO3C005546, MELO3C005625, MELO3C005627, MELO3C005683, MELO3C005699, MELO3C005752, MELO3C005792, MELO3C005818, MELO3C005821, MELO3C005829, MELO3C005832, MELO3C005843, MELO3C005844, MELO3C005883, MELO3C005910,
MELO3C005914, MELO3C005926, MELO3C005991, MELO3C005998, MELO3C006005, MELO3C006008, MELO3C006020, MELO3C006031, MELO3C006041, MELO3C006057, MELO3C006058, MELO3C006075, MELO3C006091, MELO3C006102, MELO3C006110, MELO3C006119, MELO3C006130, MELO3C006136, MELO3C006153, MELO3C006181, MELO3C006197, MELO3C006205, MELO3C006219, MELO3C006261, MELO3C006272,
MELO3C006282, MELO3C006288, MELO3C006340, MELO3C006380, MELO3C006408, MELO3C006427, MELO3C006445, MELO3C006500, MELO3C006544, MELO3C006608, MELO3C006635, MELO3C006717, MELO3C006793, MELO3C006796, MELO3C006831, MELO3C006861, MELO3C006870, MELO3C006884, MELO3C006899, MELO3C006947, MELO3C006967, MELO3C006999, MELO3C007041, MELO3C007046, MELO3C007066,
MELO3C007092, MELO3C007103, MELO3C007129, MELO3C007191, MELO3C007217, MELO3C007250, MELO3C007251, MELO3C007383, MELO3C007416, MELO3C007462, MELO3C007494, MELO3C007508, MELO3C007518, MELO3C007521, MELO3C007538, MELO3C007540, MELO3C007551, MELO3C007570, MELO3C007645, MELO3C007726, MELO3C007735, MELO3C007744, MELO3C007755, MELO3C007763, MELO3C007839,
MELO3C007842, MELO3C007855, MELO3C007859, MELO3C007860, MELO3C007877, MELO3C007884, MELO3C007887, MELO3C007901, MELO3C007903, MELO3C007906, MELO3C007909, MELO3C007941, MELO3C007957, MELO3C008012, MELO3C008075, MELO3C008111, MELO3C008178, MELO3C008189, MELO3C008208, MELO3C008259, MELO3C008275, MELO3C008276, MELO3C008281, MELO3C008284, MELO3C008289,
MELO3C008320, MELO3C008384, MELO3C008396, MELO3C008400, MELO3C008436, MELO3C008440, MELO3C008457, MELO3C008482, MELO3C008489, MELO3C008501, MELO3C008505, MELO3C008542, MELO3C008552, MELO3C008554, MELO3C008571, MELO3C008587, MELO3C008616, MELO3C008648, MELO3C008667, MELO3C008769, MELO3C008779, MELO3C008810, MELO3C008839, MELO3C008870, MELO3C008907,
MELO3C008955, MELO3C009099, MELO3C009126, MELO3C009146, MELO3C009159, MELO3C009211, MELO3C009227, MELO3C009238, MELO3C009242, MELO3C009271, MELO3C009294, MELO3C009299, MELO3C009337, MELO3C009418, MELO3C009426, MELO3C009456, MELO3C009473, MELO3C009488, MELO3C009494, MELO3C009501, MELO3C009509, MELO3C009510, MELO3C009530, MELO3C009554, MELO3C009569,
MELO3C009601, MELO3C009602, MELO3C009613, MELO3C009619, MELO3C009626, MELO3C009648, MELO3C009654, MELO3C009668, MELO3C009715, MELO3C009720, MELO3C009768, MELO3C009796, MELO3C009841, MELO3C009847, MELO3C009849, MELO3C009913, MELO3C009923, MELO3C009940, MELO3C009962, MELO3C009964, MELO3C009971, MELO3C009982, MELO3C010081, MELO3C010098, MELO3C010107,
MELO3C010197, MELO3C010200, MELO3C010201, MELO3C010331, MELO3C010382, MELO3C010407, MELO3C010423, MELO3C010432, MELO3C010433, MELO3C010487, MELO3C010522, MELO3C010534, MELO3C010550, MELO3C010560, MELO3C010570, MELO3C010576, MELO3C010577, MELO3C010611, MELO3C010618, MELO3C010629, MELO3C010644, MELO3C010657, MELO3C010721, MELO3C010724, MELO3C010749,
MELO3C010774, MELO3C010781, MELO3C010801, MELO3C010887, MELO3C010893, MELO3C010906, MELO3C010908, MELO3C010911, MELO3C010921, MELO3C010947, MELO3C010948, MELO3C010965, MELO3C011003, MELO3C011028, MELO3C011031, MELO3C011033, MELO3C011036, MELO3C011059, MELO3C011120, MELO3C011134, MELO3C011140, MELO3C011174, MELO3C011221, MELO3C011256, MELO3C011290,
MELO3C011328, MELO3C011341, MELO3C011361, MELO3C011363, MELO3C011390, MELO3C011430, MELO3C011435, MELO3C011456, MELO3C011458, MELO3C011465, MELO3C011480, MELO3C011482, MELO3C011500, MELO3C011501, MELO3C011539, MELO3C011556, MELO3C011694, MELO3C011730, MELO3C011762, MELO3C011807, MELO3C011855, MELO3C011885, MELO3C011910, MELO3C011941, MELO3C011980,
MELO3C012023, MELO3C012083, MELO3C012115, MELO3C012120, MELO3C012130, MELO3C012139, MELO3C012156, MELO3C012201, MELO3C012255, MELO3C012274, MELO3C012296, MELO3C012298, MELO3C012313, MELO3C012315, MELO3C012317, MELO3C012325, MELO3C012388, MELO3C012398, MELO3C012449, MELO3C012532, MELO3C012628, MELO3C012641, MELO3C012649, MELO3C012707, MELO3C012708,
MELO3C012730, MELO3C012788, MELO3C012808, MELO3C012818, MELO3C012853, MELO3C012896, MELO3C012909, MELO3C012913, MELO3C012926, MELO3C012961, MELO3C012985, MELO3C012990, MELO3C012997, MELO3C013039, MELO3C013041, MELO3C013043, MELO3C013150, MELO3C013216, MELO3C013252, MELO3C013303, MELO3C013344, MELO3C013355, MELO3C013389, MELO3C013408, MELO3C013422,
MELO3C013423, MELO3C013436, MELO3C013438, MELO3C013494, MELO3C013505, MELO3C013513, MELO3C013523, MELO3C013576, MELO3C013631, MELO3C013635, MELO3C013674, MELO3C013690, MELO3C013693, MELO3C013708, MELO3C013709, MELO3C013737, MELO3C013755, MELO3C013776, MELO3C013781, MELO3C013783, MELO3C013784, MELO3C013817, MELO3C013864, MELO3C013876, MELO3C013907,
MELO3C013938, MELO3C013990, MELO3C014020, MELO3C014182, MELO3C014261, MELO3C014269, MELO3C014283, MELO3C014284, MELO3C014296, MELO3C014375, MELO3C014404, MELO3C014415, MELO3C014422, MELO3C014434, MELO3C014486, MELO3C014491, MELO3C014493, MELO3C014555, MELO3C014556, MELO3C014656, MELO3C014690, MELO3C014726, MELO3C014733, MELO3C014774, MELO3C014806,
MELO3C014829, MELO3C014847, MELO3C014913, MELO3C014962, MELO3C014973, MELO3C015093, MELO3C015180, MELO3C015196, MELO3C015208, MELO3C015235, MELO3C015272, MELO3C015293, MELO3C015352, MELO3C015395, MELO3C015400, MELO3C015436, MELO3C015438, MELO3C015459, MELO3C015516, MELO3C015558, MELO3C015649, MELO3C015656, MELO3C015691, MELO3C015705, MELO3C015763,
MELO3C015764, MELO3C015830, MELO3C015840, MELO3C015858, MELO3C015921, MELO3C015962, MELO3C015965, MELO3C016016, MELO3C016027, MELO3C016072, MELO3C016091, MELO3C016121, MELO3C016122, MELO3C016151, MELO3C016176, MELO3C016221, MELO3C016247, MELO3C016260, MELO3C016263, MELO3C016272, MELO3C016294, MELO3C016301, MELO3C016317, MELO3C016323, MELO3C016343,
MELO3C016391, MELO3C016404, MELO3C016460, MELO3C016485, MELO3C016600, MELO3C016601, MELO3C016669, MELO3C016698, MELO3C016726, MELO3C016764, MELO3C016787, MELO3C016797, MELO3C016802, MELO3C016817, MELO3C016886, MELO3C016901, MELO3C016921, MELO3C016967, MELO3C016996, MELO3C017013, MELO3C017023, MELO3C017134, MELO3C017147, MELO3C017203, MELO3C017250,
MELO3C017259, MELO3C017273, MELO3C017280, MELO3C017315, MELO3C017326, MELO3C017336, MELO3C017347, MELO3C017359, MELO3C017396, MELO3C017402, MELO3C017438, MELO3C017475, MELO3C017521, MELO3C017523, MELO3C017540, MELO3C017568, MELO3C017623, MELO3C017738, MELO3C017743, MELO3C017759, MELO3C017795, MELO3C017831, MELO3C017832, MELO3C017842, MELO3C017863,
MELO3C017890, MELO3C017928, MELO3C017932, MELO3C017935, MELO3C017955, MELO3C017964, MELO3C017966, MELO3C018017, MELO3C018039, MELO3C018047, MELO3C018060, MELO3C018143, MELO3C018163, MELO3C018179, MELO3C018190, MELO3C018283, MELO3C018290, MELO3C018350, MELO3C018362, MELO3C018366, MELO3C018414, MELO3C018415, MELO3C018449, MELO3C018491, MELO3C018552,
MELO3C018554, MELO3C018556, MELO3C018665, MELO3C018710, MELO3C018779, MELO3C018800, MELO3C018808, MELO3C018809, MELO3C018825, MELO3C018837, MELO3C018869, MELO3C018900, MELO3C018934, MELO3C018982, MELO3C019010, MELO3C019017, MELO3C019068, MELO3C019099, MELO3C019145, MELO3C019154, MELO3C019186, MELO3C019206, MELO3C019228, MELO3C019257, MELO3C019292,
MELO3C019354, MELO3C019401, MELO3C019435, MELO3C019455, MELO3C019536, MELO3C019635, MELO3C019639, MELO3C019649, MELO3C019687, MELO3C019718, MELO3C019731, MELO3C019759, MELO3C019778, MELO3C019802, MELO3C019820, MELO3C019857, MELO3C019859, MELO3C019870, MELO3C019890, MELO3C019897, MELO3C019911, MELO3C019914, MELO3C019977, MELO3C019986, MELO3C020043,
MELO3C020049, MELO3C020061, MELO3C020079, MELO3C020108, MELO3C020163, MELO3C020198, MELO3C020241, MELO3C020327, MELO3C020424, MELO3C020426, MELO3C020429, MELO3C020433, MELO3C020473, MELO3C020477, MELO3C020497, MELO3C020556, MELO3C020633, MELO3C020683, MELO3C020737, MELO3C020815, MELO3C020852, MELO3C020869, MELO3C020873, MELO3C020877, MELO3C020889,
MELO3C020905, MELO3C020918, MELO3C020948, MELO3C020953, MELO3C020981, MELO3C021075, MELO3C021083, MELO3C021091, MELO3C021094, MELO3C021128, MELO3C021139, MELO3C021153, MELO3C021209, MELO3C021221, MELO3C021226, MELO3C021268, MELO3C021276, MELO3C021319, MELO3C021376, MELO3C021384, MELO3C021395, MELO3C021401, MELO3C021424, MELO3C021437, MELO3C021442,
MELO3C021480, MELO3C021482, MELO3C021606, MELO3C021674, MELO3C021693, MELO3C021725, MELO3C021748, MELO3C021797, MELO3C021836, MELO3C021846, MELO3C021859, MELO3C021871, MELO3C021891, MELO3C021909, MELO3C021923, MELO3C021942, MELO3C021954, MELO3C022000, MELO3C022060, MELO3C022064, MELO3C022068, MELO3C022076, MELO3C022101, MELO3C022117, MELO3C022132,
MELO3C022133, MELO3C022195, MELO3C022198, MELO3C022226, MELO3C022233, MELO3C022250, MELO3C022269, MELO3C022270, MELO3C022281, MELO3C022347, MELO3C022348, MELO3C022413, MELO3C022421, MELO3C022475, MELO3C022476, MELO3C022505, MELO3C022513, MELO3C022532, MELO3C022553, MELO3C022590, MELO3C022595, MELO3C022609, MELO3C022679, MELO3C022770, MELO3C022790,
MELO3C022840, MELO3C022843, MELO3C022956, MELO3C022969, MELO3C023005, MELO3C023008, MELO3C023104, MELO3C023117, MELO3C023145, MELO3C023155, MELO3C023171, MELO3C023218, MELO3C023257, MELO3C023266, MELO3C023288, MELO3C023289, MELO3C023381, MELO3C023388, MELO3C023390, MELO3C023409, MELO3C023414, MELO3C023416, MELO3C023495, MELO3C023504, MELO3C023522,
MELO3C023542, MELO3C023555, MELO3C023593, MELO3C023606, MELO3C023700, MELO3C023770, MELO3C023877, MELO3C023892, MELO3C023922, MELO3C023970, MELO3C024003, MELO3C024022, MELO3C024030, MELO3C024078, MELO3C024097, MELO3C024144, MELO3C024147, MELO3C024155, MELO3C024202, MELO3C024243, MELO3C024321, MELO3C024375, MELO3C024401, MELO3C024447, MELO3C024487,
MELO3C024489, MELO3C024500, MELO3C024526, MELO3C024530, MELO3C024620, MELO3C024645, MELO3C024683, MELO3C024748, MELO3C024770, MELO3C024799, MELO3C024820, MELO3C024933, MELO3C025011, MELO3C025063, MELO3C025096, MELO3C025136, MELO3C025202, MELO3C025231, MELO3C025233, MELO3C025251, MELO3C025270, MELO3C025290, MELO3C025332, MELO3C025403, MELO3C025415,
MELO3C025469, MELO3C025489, MELO3C025505, MELO3C025513, MELO3C025533, MELO3C025557, MELO3C025559, MELO3C025565, MELO3C025623, MELO3C025655, MELO3C025698, MELO3C025740, MELO3C025757, MELO3C025761, MELO3C025784, MELO3C025808, MELO3C025827, MELO3C025856, MELO3C025873, MELO3C025885, MELO3C025907, MELO3C026001, MELO3C026013, MELO3C026025, MELO3C026031,
MELO3C026032, MELO3C026047, MELO3C026062, MELO3C026070, MELO3C026140, MELO3C026176, MELO3C026223, MELO3C026228, MELO3C026229, MELO3C026230, MELO3C026235, MELO3C026274, MELO3C026289, MELO3C026352, MELO3C026422, MELO3C026426, MELO3C026492, MELO3C026496, MELO3C026506, MELO3C026510, MELO3C026529, MELO3C026616, MELO3C026630, MELO3C026634, MELO3C026712,
MELO3C026745, MELO3C026746, MELO3C026756, MELO3C026783, MELO3C026829, MELO3C026856, MELO3C026891, MELO3C026893, MELO3C026904, MELO3C026908, MELO3C026925, MELO3C026943, MELO3C026946, MELO3C026964, MELO3C027024, MELO3C027039, MELO3C027068, MELO3C027130, MELO3C027204, MELO3C027219, MELO3C027226, MELO3C027294, MELO3C027338, MELO3C027361, MELO3C027391,
MELO3C027421

Regulon: MELO3C006183 targets
